Pentose phosphate pathway in Fischerella muscicola CCMEE 5323

Class: Carbohydrate degradation. Proteins placed by automatic annotation (unreviewed entries).

Sub-pathway: D-ribose 5-phosphate from D-ribulose 5-phosphate (non-oxidative stage)
Step 1 of 1: ribose-5-phosphate isomerase (EC 5.3.1.6). Genes: rpiA (CEN44_17240, A0A2N6K0F0)
  aldehydo-D-ribose 5-phosphate = D-ribulose 5-phosphate [RHEA:14657]

Sub-pathway: D-glyceraldehyde 3-phosphate and beta-D-fructose 6-phosphate from D-ribose 5-phosphate and D-xylulose 5-phosphate (non-oxidative stage)
Step 2 of 3: transaldolase (EC 2.2.1.2). Genes: tal (CEN44_18965, A0A2N6JZI6), tal (CEN44_18595, A0A2N6JZY5), tal (CEN44_15375, A0A2N6K1G2)
  D-sedoheptulose 7-phosphate + D-glyceraldehyde 3-phosphate = D-erythrose 4-phosphate + beta-D-fructose 6-phosphate [RHEA:17053]

Sub-pathway: D-ribulose 5-phosphate from D-glucose 6-phosphate (oxidative stage)
Step 1 of 3: glucose-6-phosphate dehydrogenase (NADP(+)) (EC 1.1.1.49); glucose-6-phosphate dehydrogenase [NAD(P)(+)] (EC 1.1.1.363). Genes: zwf (CEN44_18970, A0A2N6JZK7), zwf (CEN44_09885, A0A2N6K4B5)
  D-glucose 6-phosphate + NADP(+) = 6-phospho-D-glucono-1,5-lactone + NADPH + H(+) [RHEA:15841]
Step 2 of 3: 6-phosphogluconolactonase (EC 3.1.1.31). Genes: pgl (CEN44_15770, A0A2N6K171)
  6-phospho-D-glucono-1,5-lactone + H2O = 6-phospho-D-gluconate + H(+) [RHEA:12556]
Step 3 of 3: phosphogluconate dehydrogenase (NADP(+)-dependent, decarboxylating) (EC 1.1.1.44). Genes: CEN44_11355 (A0A2N6K3J3)
  6-phospho-D-gluconate + NADP(+) = D-ribulose 5-phosphate + CO2 + NADPH [RHEA:10116]
